Organism: Candidatus Methylomirabilis limnetica. Proteins placed by automatic annotation (unreviewed entries).

Sub-pathway: CDP-diacylglycerol from sn-glycerol 3-phosphate
Step 3 of 3: phosphatidate cytidylyltransferase (EC 2.7.7.41). Genes: CLG94_12140 (A0A2T4TV27)
  a 1,2-diacyl-sn-glycero-3-phosphate + CTP + H(+) = a CDP-1,2-diacyl-sn-glycerol + diphosphate [RHEA:16229]

Pathway: CDP-diacylglycerol biosynthesis (phospholipid metabolism) in Candidatus Methylomirabilis limnetica.
